EMBL GEMs Glutamicibacter mysorens NBRC 103060: Glycerolipid metabolism
Organism: Glutamicibacter mysorens NBRC 103060
3 reactions and 6 genes.
The model file names no subsystems; reactions are grouped by the subsystem or pathway that their identifiers have in BiGG, VMH, KEGG or MetaCyc, so a group may be only a fragment of its pathway.

1. Alcohol dehydrogenase  glycerol  NADP, EC 1.1.1.72
   D-Glyceraldehyde + H+ + NADPH => Glycerol + NADP+  (cytosol)
   Genes: WP_066144457.1

2. Dihydroxyacetone kinase, EC 2.7.1.29
   ATP + Dihydroxyacetone => ADP + Dihydroxyacetone phosphate + H+  (cytosol)
   Genes: WP_066138442.1

3. D-Glyceraldehyde dehydrogenase, EC 1.2.1.3
   D-Glyceraldehyde + H2O + NAD+ => (R)-Glycerate + 2 H+ + NADH  (cytosol)
   Genes: WP_038991335.1 or WP_038992684.1 or WP_066139855.1 or WP_066144593.1

Genes: WP_066144457.1, WP_066138442.1, WP_038991335.1, WP_038992684.1, WP_066139855.1, WP_066144593.1